FAD biosynthesis in Vibrio rumoiensis 1S-45

Class: Cofactor biosynthesis. Proteins placed by automatic annotation (unreviewed entries).

Sub-pathway: FAD from FMN
Step 1 of 1: FAD synthase (EC 2.7.7.2); riboflavin kinase (EC 2.7.1.26). Genes: A1QC_13675 (A0A1E5DY93)
  FMN + ATP + H(+) = FAD + diphosphate [RHEA:17237]
  riboflavin + ATP = FMN + ADP + H(+) [RHEA:14357]
